Malonyl-CoA biosynthesis in Kaistella carnis

Class: Lipid metabolism. Proteins placed by automatic annotation (unreviewed entries).

Sub-pathway: malonyl-CoA from acetyl-CoA
Step 1 of 1: biotin carboxylase (EC 6.3.4.14). Genes: accC (EIB73_07635, A0A3G8XWH3)
  N(6)-biotinyl-L-lysyl-[protein] + hydrogencarbonate + ATP = N(6)-carboxybiotinyl-L-lysyl-[protein] + ADP + phosphate + H(+) [RHEA:13501]
Step 1 of 1: acetyl-CoA carboxytransferase (EC 2.1.3.15). Genes: accD (EIB73_09820, A0A3G8XLQ2), accA (EIB73_07595, A0A3G8XS44)
  N(6)-carboxybiotinyl-L-lysyl-[protein] + acetyl-CoA = N(6)-biotinyl-L-lysyl-[protein] + malonyl-CoA [RHEA:54728]
